Peptidoglycan biosynthesis in Erythrobacter mangrovi

Class: Cell wall biogenesis. Proteins placed by automatic annotation (unreviewed entries).

Member: D-alanine--D-alanine ligase (EC 6.3.2.4). Genes: ddl (HQR01_01390, A0A7D4BSQ2)
  2 D-alanine + ATP = D-alanyl-D-alanine + ADP + phosphate + H(+) [RHEA:11224]
Member: UDP-N-acetylmuramate dehydrogenase (EC 1.3.1.98). Genes: murB (HQR01_01395, A0A7D4AVD6)
  UDP-N-acetyl-alpha-D-muramate + NADP(+) = UDP-N-acetyl-3-O-(1-carboxyvinyl)-alpha-D-glucosamine + NADPH + H(+) [RHEA:12248]
Member: glutamate racemase (EC 5.1.1.3). Genes: murI (HQR01_11790, A0A7D3Y0P1)
  L-glutamate = D-glutamate [RHEA:12813]
Member: UDP-N-acetylmuramoyl-L-alanine--D-glutamate ligase (EC 6.3.2.9). Genes: murD (HQR01_01415, A0A7D3XPU3)
  UDP-N-acetyl-alpha-D-muramoyl-L-alanine + D-glutamate + ATP = UDP-N-acetyl-alpha-D-muramoyl-L-alanyl-D-glutamate + ADP + phosphate + H(+) [RHEA:16429]
Member: UDP-N-acetylglucosamine 1-carboxyvinyltransferase (EC 2.5.1.7). Genes: murA (HQR01_05025, A0A7D4BFP7)
  phosphoenolpyruvate + UDP-N-acetyl-alpha-D-glucosamine = UDP-N-acetyl-3-O-(1-carboxyvinyl)-alpha-D-glucosamine + phosphate [RHEA:18681]
Member: UDP-N-acetylmuramate--L-alanine ligase (EC 6.3.2.8). Genes: murC (HQR01_01400, A0A7D4CKU7)
  UDP-N-acetyl-alpha-D-muramate + L-alanine + ATP = UDP-N-acetyl-alpha-D-muramoyl-L-alanine + ADP + phosphate + H(+) [RHEA:23372]
Member: UDP-N-acetylmuramoyl-L-alanyl-D-glutamate--2,6-diaminopimelate ligase (EC 6.3.2.13). Genes: murE (HQR01_01430, A0A7D3XN80)
  UDP-N-acetyl-alpha-D-muramoyl-L-alanyl-D-glutamate + meso-2,6-diaminopimelate + ATP = UDP-N-acetyl-alpha-D-muramoyl-L-alanyl-gamma-D-glutamyl-meso-2,6-diaminopimelate + ADP + phosphate + H(+) [RHEA:23676]
Member: peptidoglycan glycosyltransferase (EC 2.4.99.28). Genes: rodA (HQR01_09180, A0A7D3XIP5), HQR01_10075 (A0A7D4B8B6), mtgA (HQR01_02005, A0A7D4B8B9), HQR01_14080 (A0A7D4B918), HQR01_00350 (A0A7D4B9E5)
  [GlcNAc-(1->4)-Mur2Ac(oyl-L-Ala-gamma-D-Glu-L-Lys-D-Ala-D-Ala)](n)-di-trans,octa-cis-undecaprenyl diphosphate + beta-D-GlcNAc-(1->4)-Mur2Ac(oyl-L-Ala-gamma-D-Glu-L-Lys-D-Ala-D-Ala)-di-trans,octa-cis-undecaprenyl diphosphate = [GlcNAc-(1->4)-Mur2Ac(oyl-L-Ala-gamma-D-Glu-L-Lys-D-Ala-D-Ala)](n+1)-di-trans,octa-cis-undecaprenyl diphosphate + di-trans,octa-cis-undecaprenyl diphosphate + H(+) [RHEA:23708]
Member: UDP-N-acetylmuramoyl-tripeptide--D-alanyl-D-alanine ligase (EC 6.3.2.10). Genes: murF (HQR01_01425, A0A7D3XG22)
  D-alanyl-D-alanine + UDP-N-acetyl-alpha-D-muramoyl-L-alanyl-gamma-D-glutamyl-meso-2,6-diaminopimelate + ATP = UDP-N-acetyl-alpha-D-muramoyl-L-alanyl-gamma-D-glutamyl-meso-2,6-diaminopimeloyl-D-alanyl-D-alanine + ADP + phosphate + H(+) [RHEA:28374]
Member: phospho-N-acetylmuramoyl-pentapeptide-transferase (EC 2.7.8.13). Genes: mraY (HQR01_01420, A0A7D3XXS3)
  UDP-N-acetyl-alpha-D-muramoyl-L-alanyl-gamma-D-glutamyl-meso-2,6-diaminopimeloyl-D-alanyl-D-alanine + di-trans,octa-cis-undecaprenyl phosphate = di-trans,octa-cis-undecaprenyl diphospho-N-acetyl-alpha-D-muramoyl-L-alanyl-D-glutamyl-meso-2,6-diaminopimeloyl-D-alanyl-D-alanine + UMP [RHEA:28386]
Member: undecaprenyldiphospho-muramoylpentapeptide beta-N-acetylglucosaminyltransferase (EC 2.4.1.227). Genes: murG (HQR01_01405, A0A7D4CBQ7)
  di-trans,octa-cis-undecaprenyl diphospho-N-acetyl-alpha-D-muramoyl-L-alanyl-D-glutamyl-meso-2,6-diaminopimeloyl-D-alanyl-D-alanine + UDP-N-acetyl-alpha-D-glucosamine = di-trans,octa-cis-undecaprenyl diphospho-[N-acetyl-alpha-D-glucosaminyl-(1->4)]-N-acetyl-alpha-D-muramoyl-L-alanyl-D-glutamyl-meso-2,6-diaminopimeloyl-D-alanyl-D-alanine + UDP + H(+) [RHEA:31227]
Other members. Genes: murJ (HQR01_03885, A0A7D3X8Z2), HQR01_03780 (A0A7D3XU21), HQR01_07640 (A0A7D3XZT6), HQR01_08135 (A0A7D4BA64), HQR01_09580 (A0A7D4BXQ7), HQR01_01145 (A0A7D4CKT5)
